RNA biosynthesis > transcriptional regulation > transcription factor (S1Fa)
Panicum hallii, MapMan bin assignment (PLAZA 5.0)

Identifier: 15.5.31
Parent bin: RNA biosynthesis > transcriptional regulation

Genes assigned to this bin (1):
- Pahal.7G137900
